One subsystem of 110505.10 (emmamglass/ProbioticsAndWomensHealth), a genome-scale metabolic model of Mycobacterium heckeshornense: 13 reactions and 18 genes.
The model file names no subsystems; reactions are grouped by the subsystem or pathway that their identifiers have in BiGG, VMH, KEGG or MetaCyc, so a group may be only a fragment of its pathway.
The model names genes by KEGG entries, such as mxe:MYXE_18010. These are probably homologs, not this organism's own genes.

1. D-Allose-6-Phosphate Aldose-Ketose-Isomerase, EC 5.3.1.-
   D-Allose 6-phosphate <-> Allulose 6-phosphate  (cytosol)
   Genes: mxe:MYXE_18010

2. L-Fuculose-1-Phosphate Lactaldehyde-Lyase, EC 4.1.2.17
   L-Fuculose1-phosphate <-> L-Lactaldehyde + Glycerone-phosphate  (cytosol)
   Genes: mxe:MYXE_29730 or mnv:MNVI_25770

3. D-Fructose 1-phosphate D-glyceraldehyde-3-phosphate-lyase, EC 4.1.2.13
   D-fructose-1-phosphate <-> Glycerone-phosphate + D-Glyceraldehyde  (cytosol)
   Genes: mxe:MYXE_44470

4. L-Rhamnonate hydro-lyase, EC 4.2.1.90
   L-Rhamnonate -> 2-Dehydro-3-deoxy-L-rhamnonate + H2O  (cytosol)
   Genes: bac:BamMC406_6282

5. D-Mannose 6-phosphate 1,6-phosphomutase, EC 5.4.2.8
   D-Mannose1-phosphate <-> D-mannose-6-phosphate  (cytosol)
   Genes: mxe:MYXE_37790 or mnv:MNVI_28220

6. Protein-N(pai)-phosphohistidine:sugar N(pai)-phosphotransferase, EC 2.7.1.69
   beta-D-Mannose + Protein N-pros-phosphohistidine <-> Protein histidine + D-mannose-6-phosphate  (cytosol)
   Genes: lzh:D1B17_12095

7. D-mannose-6-phosphate aldose-ketose-isomerase, EC 5.3.1.8
   D-mannose-6-phosphate <-> 6-O-phosphonato-beta-D-fructofuranose  (cytosol)
   Genes: plab:C6361_13805 or mxe:MYXE_37030

8. Diphosphate:Beta-D-Fructose-6-Phosphate 1-Phosphotransferase, EC 2.7.1.90
   6-O-phosphonato-beta-D-fructofuranose + PPi <-> 1,6-di-O-phosphonato-beta-D-fructofuranose + Phosphate + H+  (cytosol)
   Genes: mxe:MYXE_34240

9. ATP:D-fructose 6-phosphotransferase, EC 2.7.1.1, 2.7.1.4
   D-Fructose + ATP <-> ADP + H+ + 6-O-phosphonato-beta-D-fructofuranose  (cytosol)
   Genes: micg:GJV80_01630 or mxe:MYXE_12310

10. D-Mannitol:NAD+ 2-oxidoreductase, EC 1.1.1.11, 1.1.1.124, 1.1.1.138
   D-Mannitol + NAD <-> NADH + H+ + D-Fructose  (cytosol)
   Genes: mnv:MNVI_08180 or mxe:MYXE_12350

11. beta-D-Fructan fructohydrolase, EC 3.2.1.80
   Levan + H2O <-> D-Fructose  (cytosol)
   Genes: marf:CJ739_2575

12. D-Glucitol:NAD+ 2-oxidoreductase, EC 1.1.1.124, 1.1.1.138, 1.1.1.14
   Sorbitol + NAD <-> NADH + H+ + D-Fructose  (cytosol)
   Genes: bcoh:BC6307_19015

13. Mannose-1-Phosphate Guanylyltransferase, EC 2.7.7.13
   GTP + D-Mannose1-phosphate -> PPi + GDP-mannose  (cytosol)
   Genes: mxe:MYXE_37120

Subsystem: Fructose and mannose metabolism